One subsystem of Nitrospiraceae bacterium isolate NOB02 (Dengtongchu/Genome-metabolic-model), a genome-scale metabolic model of Nitrospiraceae bacterium: 11 reactions and 11 genes.
The model file names no subsystems; reactions are grouped by the subsystem or pathway that their identifiers have in BiGG, VMH, KEGG or MetaCyc, so a group may be only a fragment of its pathway.

- S-Adenosyl-L-homocysteine + H2O -> Adenine + S-Ribosyl-L-homocysteine in the cytosol. S-adenosylhomocysteine nucleosidase (EC 3.2.2.9), encoded by MEX5280350_1.
- S-Adenosyl-L-homocysteine + H2O <-> Adenosine + L-Homocysteine in the cytosol. Adenosylhomocysteinase (EC 3.3.1.1), encoded by MEX5280333_1.
- S-Adenosyl-L-methionine + L-Homocysteine -> S-Adenosyl-L-homocysteine + H+ + L-Methionine in the cytosol. Homocysteine S-methyltransferase (EC 2.1.1.10), encoded by MEX5283018_1.
- S-Adenosyl-L-methionine + Cytosine <-> 5-Methylcytosine + S-Adenosyl-L-homocysteine + H+ in the cytosol. Cytosine 5 methyltransferase (EC 2.1.1.37), no gene assigned.
- ATP + H2O + L-Methionine -> S-Adenosyl-L-methionine + Phosphate + Diphosphate in the cytosol. Methionine adenosyltransferase (EC 2.5.1.6), encoded by MEX5280334_1.
- Hydrogen peroxide + L-Methionine -> H2O + L-Methionine Sulfoxide in the cytosol. Methionine oxidation (spontaneous), spontaneous (no gene).
- L-Methionine Sulfoxide + Reduced thioredoxin -> H2O + L-Methionine + Oxidized thioredoxin in the cytosol. L-methionine-S-oxide reductase (EC 1.8.4.13, 1.8.4.14), encoded by MEX5280910_1 or MEX5282148_1 or MEX5282584_1 or MEX5282793_1 or MEX5283093_1.
- Hydrogen peroxide + L-Methionine -> H2O + L-methionine-R-sulfoxide in the cytosol. Methionine oxidation 2 (spontaneous), spontaneous (no gene).
- L-methionine-R-sulfoxide + Reduced thioredoxin -> H2O + L-Methionine + Oxidized thioredoxin in the cytosol. L-methionine-R-sulfoxide reductase (EC 1.8.4.14), encoded by MEX5280910_1 or MEX5282148_1 or MEX5282584_1 or MEX5282793_1.
- L-Homocysteine + 5 Methyltetrahydropteroyltri L glutamate C25H36N8O12 <-> Tetrahydropteroyltri L glutamate C24H34N8O12 + L-Methionine in the cytosol. MS_1, encoded by MEX5283988_1.
- 5-Methyltetrahydrofolate + L-Homocysteine -> H+ + L-Methionine + 5,6,7,8-Tetrahydrofolate in the cytosol. Methionine synthase (EC 2.1.1.13), encoded by MEX5283758_1.

Subsystem: Methionine Metabolism